Pimeloyl-CoA biosynthesis in Iocasia frigidifontis

Class: Metabolic intermediate metabolism. Proteins placed by automatic annotation (unreviewed entries).

Sub-pathway: pimeloyl-CoA from pimelate
Step 1 of 1: 6-carboxyhexanoate--CoA ligase (EC 6.2.1.14). Genes: bioW (GM661_06630, A0A8A7K7D1)
  heptanedioate + ATP + CoA = 6-carboxyhexanoyl-CoA + AMP + diphosphate [RHEA:14781]
